MapMan bin: Cellular respiration > oxidative phosphorylation > ATP synthase complex > assembly > chaperone (ATP10)
Species: Triticum aestivum
Database: MapMan bin assignment (PLAZA 5.0)
Identifier: 2.4.6.3.1
Parent bin: Cellular respiration > oxidative phosphorylation > ATP synthase complex > assembly

Genes assigned to this bin (3):
- LOC123040358 (mitochondrial ATPase complex subunit ATP10)
- LOC123114640 (uncharacterized LOC123114640)
- LOC123180677 (mitochondrial ATPase complex subunit ATP10)
